Organism: Catenulispora acidiphila DSM 44928, genome GCF_000024025.1 (Actinomycetota); 32 of 67 orthologous groups of one pathway present.

- DusA, tRNA-dihydrouridine synthase (COG0042; EC 1.3.1.91): CACI_RS34810 (WP_015795588.1, 379 aa)
- MiaA, tRNA A37 N6-isopentenylltransferase MiaA (COG0324; EC 2.5.1.75): CACI_RS08095 (WP_012785837.1, 304 aa)
- MiaB, tRNA A37 methylthiotransferase MiaB (COG0621; EC 2.8.4.3): CACI_RS02690 (WP_012784780.1, 474 aa), CACI_RS08070 (WP_012785832.1, 509 aa), CACI_RS38780 (WP_015796397.1, 529 aa)
- TsaB, tRNA A37 threonylcarbamoyladenosine modification protein TsaB (COG1214): CACI_RS04950 (WP_012785222.1, 218 aa)
- TsaC, tRNA A37 threonylcarbamoyladenosine synthetase subunit TsaC/SUA5/YrdC (COG0009; EC 2.7.7.87): CACI_RS05985 (WP_012785426.1, 216 aa)
- TsaD, tRNA A37 threonylcarbamoyltransferase TsaD (COG0533; EC 2.3.1.234): CACI_RS04960 (WP_012785224.1, 349 aa)
- TsaE, tRNA A37 threonylcarbamoyladenosine biosynthesis protein TsaE (COG0802): CACI_RS04940 (WP_012785220.1, 182 aa)
- TcdA, tRNA A37 threonylcarbamoyladenosine dehydratase (COG1179): CACI_RS02785 (WP_012784798.1, 674 aa)
- Bud32, tRNA A37 threonylcarbamoyltransferase component Bud32 (COG3642): CACI_RS31540 (WP_015794950.1, 218 aa), CACI_RS38615 (WP_015796363.1, 854 aa)
- Trm11, tRNA G10 N-methylase Trm11 (COG1041; EC 2.1.1.214): CACI_RS20200 (WP_015792681.1, 329 aa), CACI_RS33920 (WP_015795412.1, 305 aa)
- TrmB, tRNA G46 N7-methylase TrmB (COG0220; EC 2.1.1.33): CACI_RS29080 (WP_015794458.1, 288 aa)
- TrmD, tRNA G37 N-methylase TrmD (COG0336; EC 2.1.1.228): CACI_RS07545 (WP_012785730.1, 272 aa)
- MnmA, tRNA U34 2-thiouridine synthase MnmA/TrmU, contains the PP-loop ATPase domain (COG0482; EC 2.8.1.13): CACI_RS06490 (WP_012785525.1, 358 aa)
- MnmE, tRNA U34 5-carboxymethylaminomethyl modifying GTPase MnmE/TrmE (COG0486): CACI_RS33570 (WP_015795346.1, 589 aa)
- PcnB, tRNA nucleotidyltransferase/poly(A) polymerase (COG0617; EC 2.7.7.72): CACI_RS44690 (WP_015797573.1, 491 aa)
- QueA, S-adenosylmethionine:tRNA-ribosyltransferase-isomerase (queuine synthetase) (COG0809; EC 2.4.99.17): CACI_RS25710 (WP_015793787.1, 385 aa)
- Gcd14, tRNA A58 N-methylase Trm61 (COG2519; EC 2.1.1.220): CACI_RS12035 (WP_012786627.1, 330 aa)
- SpoU, tRNA G18 (ribose-2'-O)-methylase SpoU (COG0566; EC 2.1.1.34): CACI_RS02820 (WP_012784805.1, 272 aa), CACI_RS11580 (WP_012786536.1, 269 aa), CACI_RS21345 (WP_015792908.1, 174 aa), CACI_RS27130 (WP_015794068.1, 272 aa), CACI_RS40285 (WP_015796700.1, 339 aa)
- TadA, tRNA(Arg) A34 adenosine deaminase TadA (COG0590; EC 3.5.4.33): CACI_RS16640 (WP_012787546.1, 143 aa), CACI_RS17290 (WP_012787678.1, 223 aa), CACI_RS42330 (WP_143765621.1, 195 aa)
- RluF, tRNA(Tyr)-35 pseudouridylate synthase RluF (COG1187): CACI_RS12250 (WP_012786669.1, 332 aa)
- TilS, tRNA(Ile)-lysidine synthase TilS/MesJ or tRNA-C32 2-thiocytidine synthase TtcA (COG0037; EC 6.3.4.19;EC 2.8.1.-): CACI_RS41650 (WP_015796976.1, 358 aa)
- Trl1, tRNA splicing ligase (COG5324): CACI_RS14775 (WP_012787175.1, 376 aa), CACI_RS27200 (WP_015794080.1, 378 aa)
- Trm4, tRNA-C34 or C48 C5-methylase Trm4/Trm9 (COG0144; EC:2.1.1.229;EC 2.1.1.-): CACI_RS15405 (WP_012787302.1, 493 aa)
- TrmA, tRNA/tmRNA/rRNA uracil-C5-methylase, TrmA/RlmC/RlmD family (COG2265; EC 2.1.1.35;EC 2.1.1.189;EC 2.1.1.190): CACI_RS08200 (WP_012785858.1, 455 aa)
- Dcm, tRNA-C38 C5-methylase DNMT2/TRDMT1 (COG0270; EC 2.1.1.204): CACI_RS07040 (WP_012785631.1, 419 aa), CACI_RS15085 (WP_012787239.1, 483 aa), CACI_RS20060 (WP_015792652.1, 438 aa), CACI_RS48780 (WP_015797086.1, 389 aa)
- CmoB, tRNA-U34 carboxymethyltransferase CmoB (COG0500; EC 2.5.1.-): CACI_RS13650 (WP_012786947.1, 283 aa), CACI_RS16835 (WP_012787587.1, 256 aa)
- CmoM, tRNA-U34 5-carboxymethoxyuridine methylase CmoM (COG2227; EC:2.1.1.-): CACI_RS08220 (WP_012785862.1, 263 aa), CACI_RS10085 (WP_012786238.1, 208 aa), CACI_RS17265 (WP_223297558.1, 369 aa), CACI_RS17935 (WP_041541934.1, 264 aa), CACI_RS22665 (WP_015793174.1, 220 aa), CACI_RS27515 (WP_143765418.1, 273 aa), CACI_RS27695 (WP_015794182.1, 249 aa), CACI_RS30670 (WP_015794775.1, 254 aa), CACI_RS38210 (WP_015796279.1, 276 aa), CACI_RS42960 (WP_015797239.1, 217 aa)
- TapT, tRNA-U47 aminocarboxypropyltransferase TapT (COG1187; EC:2.5.1.25): CACI_RS12250 (WP_012786669.1, 332 aa)
- TrmO, tRNA (Thr-GGU) A37 N6-methylase (COG1720; EC 2.1.1.-): CACI_RS06475 (WP_012785522.1, 155 aa), CACI_RS33885 (WP_015795407.1, 151 aa)
- TrmR, tRNA 5-hydroxyU34 O-methylase TrmR/YrrM (COG4122; EC 2.1.1.-): CACI_RS10695 (WP_012786359.1, 205 aa), CACI_RS21565 (WP_015792953.1, 238 aa), CACI_RS22845 (WP_015793208.1, 218 aa), CACI_RS29070 (WP_015794456.1, 187 aa), CACI_RS39235 (WP_041540735.1, 178 aa)
- TruA, tRNA-U38,U39,U40 pseudouridine synthase TruA (COG0101; EC 5.4.99.12): CACI_RS04780 (WP_012785192.1, 284 aa)
- TruB, tRNA-U55 pseudouridine synthase TruB (COG0130; EC 5.4.99.25): CACI_RS38250 (WP_015796288.1, 305 aa)
Not found in this genome: MiaE (COG4445), Pcc1 (COG2892), MnmC (COG4121), MnmG (COG0445), QueC (COG0603), QueD (COG0720), QueE (COG0602), QueFC (COG0780), QueG (COG1600), CCA1 (COG1746), Cgi121 (COG1617), Pus10 (COG1258), SEN2 (COG1676), SelU (COG2603), Tan1 (COG1818), Tgt (COG0343), Thg1 (COG4021), TiaS (COG1571), TmcA (COG1444), TmcAL (COG1323), Trm5 (COG2520), Trm7 (COG0293), TrmFO (COG1206), TrmJ (COG0565), TrmK (COG2384), TrmL (COG0219), TrmN6 (COG4123), TrmY (COG1901), Trm1 (COG1867), Trm10 (COG2419), Trm14 (COG0116), TruD (COG0585), Tyw1 (COG0731), Tyw3 (COG1590),  (COG2117)

Pathway or system: tRNA modification.
